Lipid metabolism > glycerolipid metabolism > phosphatidylethanolamine biosynthesis > extramitochondrial phosphatidylserine decarboxylation pathway > phosphatidylserine decarboxylase
Lotus japonicus, MapMan bin assignment (MapMan store resource 543)

Identifier: 5.2.4.2.1
Parent bin: Lipid metabolism > glycerolipid metabolism > phosphatidylethanolamine biosynthesis > extramitochondrial phosphatidylserine decarboxylation pathway

Genes assigned to this bin (1):
- lotjagi6g1v0355200
